# Cytoskeleton organisation > microfilament network

Organism: Solanum lycopersicum
Source: MapMan bin assignment (PLAZA 5.0)

Cytoskeleton organisation > microfilament network > actin filament protein (10):
- ACT (actin-7)
- actin (actin)
- LOC101249734 (actin)
- LOC101250165 (actin)
- LOC101255046 (actin)
- LOC101262163 (actin-7-like)
- LOC101264220 (actin-58)
- LOC101264618 (actin-105)
- Solyc11g065990.2
- Tom52 (actin)

Cytoskeleton organisation > microfilament network > actin polymerisation (69):
- LOC101253443 (protein SRA1)
- LOC101264752 (actin-depolymerizing factor 1)
- LOC101259383 (villin-4)
- LOC101259597 (formin-like protein 6)
- LOC101249168 (formin-like protein 4)
- Solyc06g069670.4
- Solyc12g019480.3
- LOC101259665 (protein SCAR2)
- LOC101244133 (formin-like protein 11)
- LOC101252768 (actin-related protein 3)
- Solyc09g072600.2
- LOC101260841 (formin-like protein 5)
- formin-I2I (formin I2I)
- LOC101251888 (actin-depolymerizing factor 2)
- LOC101268141 (actin-depolymerizing factor 12-like)
- LOC101250599 (actin-related protein 3)
- LOC101255140 (F-actin-capping protein subunit alpha)
- LOC101260446 (actin-related protein 2/3 complex subunit 3)
- LOC101259796 (actin-depolymerizing factor 1)
- LOC101252224 (actin-depolymerizing factor)
- LOC101246178 (F-actin-capping protein subunit alpha)
- Solyc01g095280.4
- Solyc05g014056.1
- Solyc05g014058.1
- Solyc07g049600.4
- Solyc12g008590.3
- profilin (profilin protein)
- Solyc02g014540.3
- LOC101244082 (formin-like protein 3)
- PRO1 (profilin)
- LOC101268261 (formin-like protein 6)
- LOC101254726 (formin-like protein 1)
- Solyc09g031950.3
- Solyc12g077627.1
- Solyc12g077623.1
- LOC101261659 (actin-related protein 2/3 complex subunit 2B)
- LOC101251721 (actin-depolymerizing factor)
- LOC101262133 (fimbrin-1)
- LOC101263574 (actin-related protein 2/3 complex subunit 2A)
- LOC101255144 (formin-like protein 5)
- LOC101267374 (protein SCAR3)
- LOC101263191 (probable protein ABIL5)
- LOC101268090 (villin-2)
- LOC101248997 (protein ABIL2-like)
- LOC101263559 (actin-related protein 2)
- Solyc07g005480.3
- Solyc10g079400.3
- LOC101261066 (actin-related protein 2/3 complex subunit 5A)
- LOC101245162 (actin-related protein 2/3 complex subunit 1A)
- LOC101257576 (fimbrin-2)
- LOC101263381 (protein BRICK 1)
- LOC101260547 (formin-like protein 1)
- Solyc08g075650.3
- LOC101249109 (formin-like protein 2)
- LOC101262569 (actin-depolymerizing factor 5)
- LOC101260408 (protein ABIL3)
- Solyc05g006430.3
- LOC101257507 (fimbrin-2)
- Solyc10g017550.4
- LOC543830 (profilin)
- LOC101250477 (fimbrin-5)
- Solyc08g150119.1
- Solyc03g025750.4
- Solyc01g058210.3
- LOC101259399 (protein NAP1)
- LOC101256266 (F-actin-capping protein subunit beta)
- LOC101254907 (profilin-1-like)
- LOC101255152 (villin-3-like)
- LOC101260916 (actin-related protein 2/3 complex subunit 4)

Cytoskeleton organisation > microfilament network > actin organisation (6):
- Solyc11g062370.1
- Solyc11g062390.3
- LOC101264685 (stomatal closure-related actin-binding protein 3)
- LOC101267359 (cyclase-associated protein 1)
- LOC101259492 (WEB family protein At3g51220)
- LOC101245702 (cyclase-associated protein 1)

Cytoskeleton organisation > microfilament network > myosin microfilament-based motor protein activities (25):
- LOC101055540 (Hop-interacting protein THI142)
- LOC101243980 (myosin-binding protein 3)
- LOC101245695 (probable myosin-binding protein 4)
- LOC101246187 (myosin-2-like)
- LOC101246638 (probable myosin-binding protein 5)
- LOC101253246 (myosin-11)
- LOC101255631 (probable myosin-binding protein 4)
- LOC101255795 (uncharacterized LOC101255795)
- LOC101256392 (protein PHOX1)
- LOC101258800 (uncharacterized LOC101258800)
- LOC101259450 (myosin-9-like)
- LOC101259860 (myosin-17-like)
- LOC101260615 (probable myosin-binding protein 5)
- LOC101263101 (probable myosin-binding protein 5)
- LOC101264939 (protein PHOX1-like)
- LOC101266244 (protein PHOX4)
- LOC101267840 (myosin-6-like)
- LOC101268827 (protein CLMP1)
- Solyc01g081540.4
- Solyc06g008090.3
- Solyc07g063590.4
- Solyc08g061500.3
- Solyc09g055590.3
- Solyc09g055670.1
- Solyc09g091080.4

Cytoskeleton organisation > microfilament network > actin-membrane compartment interaction (10):
LOC101244764, LOC101252615, LOC101253166, LOC101258957, LOC101259880, LOC101267660, SD1, Solyc04g076350.1, Solyc09g065550.4, Solyc11g010630.4

Identifier: 20.2
Parent bin: Cytoskeleton organisation
Child terms with annotated genes: Cytoskeleton organisation > microfilament network > actin filament protein (10); Cytoskeleton organisation > microfilament network > actin polymerisation (69); Cytoskeleton organisation > microfilament network > actin organisation (6); Cytoskeleton organisation > microfilament network > myosin microfilament-based motor protein activities (25); Cytoskeleton organisation > microfilament network > actin-membrane compartment interaction (10)
